PLK1: predicted functional interactions
Reactome functional interaction network. Organism: Homo sapiens.

PLK1 has a predicted functional interaction (classifier score) with AKT1 (0.89), ANLN (0.89), ASPM (0.91), AURKC (0.89), AXIN2 (0.91), BLM (0.97), BRCA1 (0.94), BRCA2 (0.89), CCNA2 (0.95), CCNF (0.96), CDC14A (0.93), CDC25A (0.94), CDC6 (0.97), CDC7 (0.89), CDCA2 (0.94), CDCA3 (0.97), CDK2 (0.90), CDK4 (0.94), CDT1 (0.95), CENPW (0.88), CEP55 (0.99), CHEK1 (0.92), CHEK2 (0.91), CKS1B (0.88), DAB2IP (0.89), DLGAP5 (0.98), DTL (0.89), E2F1 (0.91), EME1 (0.92), ESCO2 (0.91), EZH2 (0.90), FADD (0.89), FEN1 (0.94), H2AX (0.89), HASPIN (0.94), HSPA1B (0.89), IKBKB (0.88), JUN (0.91), KIF11 (0.97), KIF14 (0.93), KIF15 (0.96), KIF18B (0.97), KIF22 (0.88), KIF4A (0.98), KIFC1 (0.98), KNSTRN (0.96), LMNB1 (0.92), LMNB2 (0.92), MASTL (0.93), MDM2 (0.88), MEIKIN (0.91), MELK (0.98), MIS18A (0.89), MUS81 (0.89), MYBL2 (0.97), NCAPD2 (0.93), NCAPG (0.98), NCAPH (0.98), NUSAP1 (0.92), OIP5 (0.95), PBK (0.93), PLK3 (0.90), POC1A (0.91), POLQ (0.94), PPP2R2D (0.92), PSRC1 (0.92), PTTG1 (0.95), RACGAP1 (0.98), RAD54L (0.93), RECQL5 (0.89), SKA3 (0.97), SPAG5 (0.98), STIL (0.94), STK3 (0.88), TACC3 (0.95), TIMELESS (0.95), TP53BP1 (0.89), TRAIP (0.91), TRIM28 (0.91), TRIP13 (0.96), TTK (0.97), TUBA1B (0.92), TUBA1C (0.89), UBE2I (0.89), UBE2T (0.92), UHRF1 (0.92), VCP (0.89), WDHD1 (0.91), WDR62 (0.90).